Pentose phosphate pathway in Candidatus Chazhemtobacterium aquaticus

Genome GCF_009936135.1 (Other_Bacteria); 2 of 8 orthologous groups present.

- Rpe, Ribulose-5-phosphate 3-epimerase (COG0036; EC 5.1.3.1): MICH65_RS00530 (WP_161931490.1, 225 aa)
- RpiB, Ribose 5-phosphate isomerase B (COG0698; EC 5.3.1.6): MICH65_RS00535 (WP_161931491.1, 150 aa)
Not found in this genome: Zwf (COG0364), Pgl (COG0363), Gnd (COG0362), RpiA (COG0120), TktA (COG0021), TalB (COG0176)
